Nitrate reduction (assimilation) in Robertmurraya kyonggiensis

Class: Nitrogen metabolism. Proteins placed by automatic annotation (unreviewed entries).

Other members. Genes: FA727_14485 (A0A4U1D1N3)
